Organism: Mus musculus (translated from human by orthology)
Evidence: text mining, prediction, high-throughput screens or automatic expansion of pathway diagrams; not curated as such by hand

Text-mined or predicted regulation:
- Transcription factors without a cited paper, each regulates transcription of [this gene product]: Ctcf, E2f1, Egr1, Esr1, Fos, Foxa1, Gata3, Runx1 [PAZAR, DoRothEA confidence D]; Tfap2c [HOCOMOCO, PAZAR, DoRothEA confidence C]

Target: Topaz1
Identifier: E5FYH1
Protein name: Protein TOPAZ1